Base excision repair - Ligilactobacillus acidipiscis
KEGG pathway laca03410
Organism: Ligilactobacillus acidipiscis (Prokaryotes > Bacteria > Bacilli > Ligilactobacillus)
The steps and any description are KEGG's general ones. This genome's genes are matched to them by orthology.
Class: Genetic Information Processing > Replication and repair

[Genes]
LAC1533_1267: Endonuclease III [K10773; EC 3.2.2.-, 4.2.99.18]
LAC1533_0863: Uracil-DNA glycosylase, family 1 [K03648; EC 3.2.2.27]
LAC1533_0972: Formamidopyrimidine-DNA glycosylase [K10563; EC 3.2.2.23, 4.2.99.18]
LAC1533_1416: DNA-3-methyladenine glycosylase [K01246; EC 3.2.2.20]
LAC1533_1797: Exodeoxyribonuclease III [K01142; EC 3.1.11.2]
LAC1533_1168: Endonuclease IV [K01151; EC 3.1.21.2]
LAC1533_0970: DNA polymerase I [K02335; EC 2.7.7.7]
LAC1533_1002: Single-stranded-DNA-specific exonuclease RecJ [K07462; EC 3.1.-.-]
LAC1533_1684: DNA ligase [K01972; EC 6.5.1.2]
